ZNF146
Organism: Homo sapiens
Evidence: text mining, prediction, high-throughput screens or automatic expansion of pathway diagrams; not curated as such by hand
Identifier: Q15072
Protein name: Zinc finger protein OZF

Text-mined or predicted regulation:
E2F4 (Transcription factor E2F4) regulates transcription of ZNF146 [HTRIdb, PAZAR, DoRothEA confidence D; PMID 17531812]
Transcription factors without a cited paper, each regulates transcription of ZNF146: EGR1, ETS1, HNF4A [PAZAR, DoRothEA confidence D]; ZNF274 [ReMap, DoRothEA confidence D]